Dimethylallyl diphosphate biosynthesis in Chiloscyllium punctatum

Class: Isoprenoid biosynthesis. Proteins placed by automatic annotation (unreviewed entries).

Sub-pathway: dimethylallyl diphosphate from isopentenyl diphosphate
Step 1 of 1: isopentenyl-diphosphate Delta-isomerase (EC 5.3.3.2). Genes: chiPu_0005493 (A0A401S9K0)
  isopentenyl diphosphate = dimethylallyl diphosphate [RHEA:23284]
